Fatty acid biosynthesis in Marinobacter salinexigens

Class: Lipid metabolism. Proteins placed by automatic annotation (unreviewed entries).

Member: enoyl-[acyl-carrier-protein] reductase (NADH) (EC 1.3.1.9). Genes: FWJ25_07150 (A0A5B0VL72)
  a 2,3-saturated acyl-[ACP] + NAD(+) = a (2E)-enoyl-[ACP] + NADH + H(+) [RHEA:10240]
Member: beta-ketoacyl-[acyl-carrier-protein] synthase III (EC 2.3.1.180). Genes: fabH (FWJ25_11270, A0A5B0VH74)
  malonyl-[ACP] + acetyl-CoA + H(+) = 3-oxobutanoyl-[ACP] + CO2 + CoA [RHEA:12080]
Member: 3-hydroxyacyl-[acyl-carrier-protein] dehydratase (EC 4.2.1.59). Genes: fabA (FWJ25_01880, A0A5B0VMU0)
  a (3R)-hydroxyacyl-[ACP] = a (2E)-enoyl-[ACP] + H2O [RHEA:13097]
Member: 3-oxoacyl-[acyl-carrier-protein] reductase (EC 1.1.1.100). Genes: fabG (FWJ25_05740, A0A5B0VKL1)
  a (3R)-hydroxyacyl-[ACP] + NADP(+) = a 3-oxoacyl-[ACP] + NADPH + H(+) [RHEA:17397]
Member: beta-ketoacyl-[acyl-carrier-protein] synthase I (EC 2.3.1.41). Genes: fabB (FWJ25_12630, A0A5B0VGV5), fabB (FWJ25_01875, A0A5B0VMT6)
  a fatty acyl-[ACP] + malonyl-[ACP] + H(+) = a 3-oxoacyl-[ACP] + holo-[ACP] + CO2 [RHEA:22836]
  (3Z)-decenoyl-[ACP] + malonyl-[ACP] + H(+) = 3-oxo-(5Z)-dodecenoyl-[ACP] + holo-[ACP] + CO2 [RHEA:54940]
Member: beta-ketoacyl-[acyl-carrier-protein] synthase I (EC 2.3.1.41); beta-ketoacyl-[acyl-carrier-protein] synthase II (EC 2.3.1.179). Genes: fabF (FWJ25_05750, A0A5B0VL95)
  a fatty acyl-[ACP] + malonyl-[ACP] + H(+) = a 3-oxoacyl-[ACP] + holo-[ACP] + CO2 [RHEA:22836]
  (9Z)-hexadecenoyl-[ACP] + malonyl-[ACP] + H(+) = 3-oxo-(11Z)-octadecenoyl-[ACP] + holo-[ACP] + CO2 [RHEA:55040]
Other members. Genes: acpP (FWJ25_05745, A0A5B0VK94), FWJ25_00685 (A0A5B0VM97)
